Organism: Trichoplax adhaerens. Proteins placed by automatic annotation (unreviewed entries).

Member: ribonucleoside-diphosphate reductase (EC 1.17.4.1). Genes: TRIADDRAFT_50804 (B3S783), TRIADDRAFT_63062 (B3SFT0)
  a 2'-deoxyribonucleoside 5'-diphosphate + [thioredoxin]-disulfide + H2O = a ribonucleoside 5'-diphosphate + [thioredoxin]-dithiol [RHEA:23252]

Pathway: DNA replication (genetic information processing) in Trichoplax adhaerens.
